Organism: Rhinoptilus africanus. Proteins placed by automatic annotation (unreviewed entries).

Member: heparosan-N-sulfate-glucuronate 5-epimerase (EC 5.1.3.17). Genes: Glce (RHIAFR_R02348, A0A7L1IYJ0)
  [heparosan-N-sulfate](n) = [heparan-N-sulfate](n) [RHEA:20197]
Member: [heparan sulfate]-glucosamine N-sulfotransferase (EC 2.8.2.8). Genes: Ndst1 (RHIAFR_R07262, A0A7L1J4C5)
  alpha-D-glucosaminyl-[heparan sulfate](n) + 3'-phosphoadenylyl sulfate = N-sulfo-alpha-D-glucosaminyl-[heparan sulfate](n) + adenosine 3',5'-bisphosphate + 2 H(+) [RHEA:21980]
Other members. Genes: Ndst2 (RHIAFR_R07510, A0A7L1IAW1), Ndst4 (RHIAFR_R03149, A0A7L1J0J4)

Pathway: heparin biosynthesis (glycan metabolism) in Rhinoptilus africanus.
